Molybdopterin biosynthesis in Affinibrenneria salicis

Class: Cofactor biosynthesis. Proteins placed by automatic annotation (unreviewed entries).

Member: molybdopterin synthase (EC 2.8.1.12). Genes: moaE (FJU30_10210, A0A5J5G274)
  2 [molybdopterin-synthase sulfur-carrier protein]-C-terminal-Gly-aminoethanethioate + cyclic pyranopterin phosphate + H2O = molybdopterin + 2 [molybdopterin-synthase sulfur-carrier protein]-C-terminal Gly-Gly + 2 H(+) [RHEA:26333]
Member: molybdopterin adenylyltransferase (EC 2.7.7.75). Genes: FJU30_01375 (A0A5J5G6K7)
  molybdopterin + ATP + H(+) = adenylyl-molybdopterin + diphosphate [RHEA:31331]
Member: molybdopterin molybdotransferase (EC 2.10.1.1). Genes: moeA (FJU30_10070, A0A5J5G1G9)
  adenylyl-molybdopterin + molybdate = Mo-molybdopterin + AMP + H(+) [RHEA:35047]
Member: GTP 3',8-cyclase (EC 4.1.99.22). Genes: moaA (FJU30_10190, A0A5J5G1G3)
  GTP + AH2 + S-adenosyl-L-methionine = (8S)-3',8-cyclo-7,8-dihydroguanosine 5'-triphosphate + 5'-deoxyadenosine + L-methionine + A + H(+) [RHEA:49576]
Member: cyclic pyranopterin monophosphate synthase (EC 4.6.1.17). Genes: moaC (FJU30_10200, A0A5J5G1Z2)
  (8S)-3',8-cyclo-7,8-dihydroguanosine 5'-triphosphate = cyclic pyranopterin phosphate + diphosphate [RHEA:49580]
Other members. Genes: moaB (FJU30_10195, A0A5J5G1Q6), moaD (FJU30_10205, A0A5J5G221)
